Phenylacetate degradation in Corynebacterium hylobatis

Class: Aromatic compound metabolism. Proteins placed by automatic annotation (unreviewed entries).

Member: phenylacetate--CoA ligase (EC 6.2.1.30). Genes: EAH68_13220 (A0A430HVD1)
  2-phenylacetate + ATP + CoA = phenylacetyl-CoA + AMP + diphosphate [RHEA:20956]
